Thymidylate biosynthesis in Fischerella NIES-3754

Genome GCF_001548455.1 (Cyanobacteriota); 3 of 7 orthologous groups present.

- Dcd, dCTP deaminase (COG0717; EC 3.5.4.13): FIS3754_RS02545 (WP_062243346.1, 189 aa)
  dCTP + H2O + H(+) = dUTP + NH4(+)
- ThyX, Thymidylate synthase, FAD-dependent (COG1351; EC 2.1.1.148): FIS3754_RS11835 (WP_062250572.1, 542 aa)
  dUMP + (6R)-5,10-methylene-5,6,7,8-tetrahydrofolate + NADPH + H(+) = dTMP + (6S)-5,6,7,8-tetrahydrofolate + NADP(+)
- Tmk, Thymidylate kinase (COG0125; EC 2.7.4.9): FIS3754_RS16535 (WP_062248146.1, 215 aa)
  dTMP + ATP = dTDP + ADP
Not found in this genome: NrdD (COG1328), Dut (COG0756), Dut2 (COG4508), ThyA (COG0207)
